A KEGG organism pathway
Organism: Pantoea eucalypti (Prokaryotes > Bacteria > Enterobacteria > Pantoea)
The steps and any description are KEGG's general ones. This genome's genes are matched to them by orthology.

[Reaction sequence 1]
1) L-Glutamine => Carbamoyl phosphate. 2 ATP + L-Glutamine + HCO3- + H2O <=> 2 ADP + Orthophosphate + L-Glutamate + Carbamoyl phosphate (R00575, EC 6.3.5.5). Catalysed by carbamoyl-phosphate synthase large subunit: carB (EE896_16160); carbamoyl-phosphate synthase small subunit: carA (EE896_16165).
2) Carbamoyl phosphate => N-Carbamoyl-L-aspartate. Carbamoyl phosphate + L-Aspartate <=> Orthophosphate + N-Carbamoyl-L-aspartate (R01397, EC 2.1.3.2). Catalysed by aspartate carbamoyltransferase catalytic subunit: pyrB (EE896_16855); aspartate carbamoyltransferase regulatory subunit: pyrI (EE896_16860).
3) N-Carbamoyl-L-aspartate <=> (S)-Dihydroorotate. (S)-Dihydroorotate + H2O <=> N-Carbamoyl-L-aspartate (R01993, EC 3.5.2.3). Catalysed by dihydroorotase: EE896_02805, pyrC (EE896_12250).
4) (S)-Dihydroorotate <=> Orotate. (S)-Dihydroorotate + Quinone <=> Orotate + Hydroquinone (R01868, EC 1.3.5.2). Catalysed by dihydroorotate dehydrogenase: pyrD (EE896_12760).
5) Orotate + 5-Phospho-alpha-D-ribose 1-diphosphate <=> Orotidine 5'-phosphate. Orotidine 5'-phosphate + Diphosphate <=> Orotate + 5-Phospho-alpha-D-ribose 1-diphosphate (R01870, EC 2.4.2.10). Catalysed by orotate phosphoribosyltransferase: pyrE (EE896_00600).
6) Orotidine 5'-phosphate => UMP. Orotidine 5'-phosphate <=> UMP + CO2 (R00965, EC 4.1.1.23). Catalysed by orotidine-5'-phosphate decarboxylase: pyrF (EE896_08975).

[Reaction sequence 2]
1) UDP => dUDP. dUDP + Thioredoxin disulfide + H2O <=> Thioredoxin + UDP (R02018, EC 1.17.4.1). Catalysed by ribonucleoside-diphosphate reductase alpha chain: nrdA (EE896_06270), nrdE (EE896_04620); ribonucleoside-diphosphate reductase beta chain: nrdB (EE896_06265), nrdF (EE896_04615).
2) dUDP <=> dUTP. ATP + dUDP <=> ADP + dUTP (R02331, EC 2.7.4.6). Catalysed by nucleoside-diphosphate kinase: EE896_05050.
3) dUTP => dUMP. dUTP + H2O <=> dUMP + Diphosphate (R02100, EC 3.6.1.23). Catalysed by dUTP diphosphatase: EE896_00610, EE896_22255.
4) dUMP => dTMP. dUMP + 5,10-Methylenetetrahydrofolate <=> Dihydrofolate + dTMP (R02101, EC 2.1.1.45). Catalysed by thymidylate synthase: thyA (EE896_04015).
5) dTMP => dTDP. ATP + dTMP <=> ADP + dTDP (R02094, EC 2.7.4.9). Catalysed by dTMP kinase: EE896_12080.
6) dTDP <=> dTTP. ATP + dTDP <=> ADP + dTTP (R02093, EC 2.7.4.6). Catalysed by nucleoside-diphosphate kinase: EE896_05050.

[Reaction sequence 3]
1) UMP <=> UDP. ATP + UMP <=> ADP + UDP (R00158, EC 2.7.4.22). Catalysed by uridylate kinase: pyrH (EE896_15570).
2) UDP <=> UTP. ATP + UDP <=> ADP + UTP (R00156, EC 2.7.4.6). Catalysed by nucleoside-diphosphate kinase: EE896_05050.
3) UTP => CTP. ATP + UTP + Ammonia <=> ADP + Orthophosphate + CTP (R00571, EC 6.3.4.2). Catalysed by CTP synthase: pyrG (EE896_04215). Alternatively: ATP + UTP + L-Glutamine + H2O <=> ADP + Orthophosphate + CTP + L-Glutamate (R00573, EC 6.3.4.2). Catalysed by CTP synthase: pyrG.
4) CTP <=> CDP. ATP + CDP <=> ADP + CTP (R00570, EC 2.7.4.6). Catalysed by nucleoside-diphosphate kinase: EE896_05050.

[Reaction sequence 4]
1) Uracil => (Z)-3-Ureidoacrylate peracid. Uracil + Reduced FMN + Oxygen <=> (Z)-3-Ureidoacrylate peracid + FMN (R09936, EC 1.14.99.46). Catalysed by pyrimidine oxygenase: rutA (EE896_12565); flavin reductase: rutF (EE896_12585).
2) (Z)-3-Ureidoacrylate peracid => (Z)-3-Peroxyaminoacrylate. (Z)-3-Ureidoacrylate peracid + H2O <=> (Z)-3-Peroxyaminoacrylate + Carbamate (R09947, EC 3.5.1.110). Catalysed by ureidoacrylate peracid hydrolase: rutB (EE896_12570).
3) (Z)-3-Peroxyaminoacrylate <=> Aminoacrylate (R09982). Catalysed by aminoacrylate peracid reductase: rutC (EE896_12575).
4) Aminoacrylate => 3-Oxopropanoate. Aminoacrylate + H2O <=> 3-Oxopropanoate + Ammonia (R09983, EC 3.5.1.-). Catalysed by aminoacrylate hydrolase: rutD (EE896_12580).
5) 3-Oxopropanoate => 3-Hydroxypropanoate. 3-Hydroxypropanoate + NADP+ <=> 3-Oxopropanoate + NADPH + H+ (R09289, EC 1.1.1.-). Catalysed by 3-hydroxypropanoate dehydrogenase: EE896_18750; 3-hydroxy acid dehydrogenase / malonic semialdehyde reductase: ydfG (EE896_09505).

[Reaction sequence 5]
1) ADP => dADP. dADP + Thioredoxin disulfide + H2O <=> Thioredoxin + ADP (R02017, EC 1.17.4.1). Catalysed by ribonucleoside-diphosphate reductase alpha chain: nrdA, nrdE; ribonucleoside-diphosphate reductase beta chain: nrdB, nrdF.
2) dADP => dATP. ATP + dADP <=> ADP + dATP (R01137, EC 2.7.4.6). Catalysed by nucleoside-diphosphate kinase: EE896_05050.
3) New starting compound: GDP => dGDP. dGDP + Thioredoxin disulfide + H2O <=> GDP + Thioredoxin (R02019, EC 1.17.4.1). Catalysed by ribonucleoside-diphosphate reductase alpha chain: nrdA, nrdE; ribonucleoside-diphosphate reductase beta chain: nrdB, nrdF.
4) dGDP => dGTP. ATP + dGDP <=> ADP + dGTP (R01857, EC 2.7.4.6). Catalysed by nucleoside-diphosphate kinase: EE896_05050.
5) New starting compound: CDP => dCDP. dCDP + Thioredoxin disulfide + H2O <=> Thioredoxin + CDP (R02024, EC 1.17.4.1). Catalysed by ribonucleoside-diphosphate reductase alpha chain: nrdA, nrdE; ribonucleoside-diphosphate reductase beta chain: nrdB, nrdF.
6) dCDP <=> dCTP. ATP + dCDP <=> ADP + dCTP (R02326, EC 2.7.4.6). Catalysed by nucleoside-diphosphate kinase: EE896_05050.
7) New starting compound: UDP => dUDP. Reaction R02018 (nrdA, nrdE, nrdB, nrdF), as in step 1 of reaction sequence 2.
8) dUDP <=> dUTP. Reaction R02331 (EE896_05050), as in step 2 of reaction sequence 2.

[Further reactions]
Uracil => UMP. UMP + Diphosphate <=> Uracil + 5-Phospho-alpha-D-ribose 1-diphosphate (R00966, EC 2.4.2.9). Catalysed by uracil phosphoribosyltransferase: EE896_05205.
UMP => Uridine. UMP + H2O <=> Uridine + Orthophosphate (R00963, EC 3.1.3.5, 3.1.3.-). Catalysed by 5'-nucleotidase: EE896_13955; 5'/3'-nucleotidase: surE (EE896_04305); pyrimidine 5'-nucleotidase: EE896_16405; 5'-nucleotidase / UDP-sugar diphosphatase: ushA (EE896_14485).
Uridine => UMP. ATP + Uridine <=> ADP + UMP (R00964, EC 2.7.1.48). Catalysed by uridine kinase: EE896_06725.
UMP => Uracil. UMP + H2O <=> Uracil + D-Ribose 5-phosphate (R12955, EC 3.2.2.10). Catalysed by pyrimidine/purine-5'-nucleotide nucleosidase: EE896_04130.
Uridine => UMP. UTP + Uridine <=> UDP + UMP (R00967). Catalysed by uridine kinase: EE896_06725.
Uridine => UMP. GTP + Uridine <=> GDP + UMP (R00968, EC 2.7.1.48). Catalysed by uridine kinase: EE896_06725.
Uridine => UMP. ITP + Uridine <=> IDP + UMP (R00970). Catalysed by uridine kinase: EE896_06725.
Uridine <=> Uracil. Uridine + Orthophosphate <=> Uracil + alpha-D-Ribose 1-phosphate (R01876, EC 2.4.2.2, 2.4.2.3). Catalysed by uridine phosphorylase: EE896_18180; purine/pyrimidine-nucleoside phosphorylase: ppnP (EE896_14980).
Uridine => UMP. dGTP + Uridine <=> dGDP + UMP (R01880). Catalysed by uridine kinase: EE896_06725.
Uridine => UMP. dTTP + Uridine <=> dTDP + UMP (R02097). Catalysed by uridine kinase: EE896_06725.
Uridine => UMP. dCTP + Uridine <=> dCDP + UMP (R02327). Catalysed by uridine kinase: EE896_06725.
Uridine => UMP. dUTP + Uridine <=> dUDP + UMP (R02332). Catalysed by uridine kinase: EE896_06725.
dUMP => dUDP. ATP + dUMP <=> ADP + dUDP (R02098, EC 2.7.4.9). Catalysed by dTMP kinase: EE896_12080.
dUMP => Deoxyuridine. dUMP + H2O <=> Deoxyuridine + Orthophosphate (R02102, EC 3.1.3.5, 3.1.3.89, 3.1.3.-). Catalysed by 5'-nucleotidase: EE896_13955; 5'/3'-nucleotidase: surE; 5'-deoxynucleotidase: EE896_06160; pyrimidine 5'-nucleotidase: EE896_16405; 5'-nucleotidase / UDP-sugar diphosphatase: ushA.
Deoxyuridine => dUMP. ATP + Deoxyuridine <=> ADP + dUMP (R02099, EC 2.7.1.21). Catalysed by thymidine kinase: EE896_08750.
Deoxyuridine <=> Uracil. Deoxyuridine + Orthophosphate <=> Uracil + 2-Deoxy-D-ribose 1-phosphate (R02484, EC 2.4.2.3, 2.4.2.4). Catalysed by uridine phosphorylase: EE896_18180; thymidine phosphorylase: deoA (EE896_03495).
dTMP => Thymidine. dTMP + H2O <=> Thymidine + Orthophosphate (R01569, EC 3.1.3.5, 3.1.3.89, 3.1.3.-). Catalysed by 5'-nucleotidase: EE896_13955; 5'/3'-nucleotidase: surE; 5'-deoxynucleotidase: EE896_06160; pyrimidine 5'-nucleotidase: EE896_16405; 5'-nucleotidase / UDP-sugar diphosphatase: ushA.
Thymidine => dTMP. ATP + Thymidine <=> ADP + dTMP (R01567, EC 2.7.1.21). Catalysed by thymidine kinase: EE896_08750.
dTMP => Thymine. dTMP + H2O <=> Thymine + 2-Deoxy-D-ribose 1-phosphate (R12956, EC 3.2.2.10). Catalysed by pyrimidine/purine-5'-nucleotide nucleosidase: EE896_04130.
Thymidine <=> Thymine + 2-Deoxy-D-ribose 1-phosphate. Thymidine + Orthophosphate <=> Thymine + 2-Deoxy-D-ribose 1-phosphate (R01570, EC 2.4.2.2, 2.4.2.4). Catalysed by thymidine phosphorylase: deoA; purine/pyrimidine-nucleoside phosphorylase: ppnP.
dTTP => dTMP. dTTP + H2O <=> dTMP + Diphosphate (R11323, EC 3.6.1.9, 3.6.1.-). Catalysed by nucleoside triphosphate diphosphatase: mazG (EE896_04210); nucleoside triphosphate pyrophosphatase: EE896_02450.
Ureidoacrylate => Aminoacrylate + Carbamate. Ureidoacrylate + H2O <=> Aminoacrylate + Carbamate (R09980, EC 3.5.1.110). Catalysed by ureidoacrylate peracid hydrolase: rutB.
UTP => UMP. UTP + H2O <=> UMP + Diphosphate (R00662, EC 3.6.1.9, 3.6.1.-). Catalysed by nucleoside triphosphate diphosphatase: mazG; nucleoside triphosphate pyrophosphatase: EE896_02450; UTP pyrophosphatase: EE896_02950.
UTP => dUTP. UTP + Formate <=> dUTP + CO2 + H2O (R11635, EC 1.1.98.6). Catalysed by ribonucleoside-triphosphate reductase (formate): nrdD (EE896_16920).
CTP => CMP. CTP + H2O <=> CMP + Diphosphate (R00515, EC 3.6.1.9, 3.6.1.-). Catalysed by nucleoside triphosphate diphosphatase: mazG; nucleoside triphosphate pyrophosphatase: EE896_02450.
CMP => Cytosine. CMP + H2O <=> Cytosine + D-Ribose 5-phosphate (R00510, EC 3.2.2.10). Catalysed by pyrimidine/purine-5'-nucleotide nucleosidase: EE896_04130.
Cytosine => Uracil. Cytosine + H2O <=> Uracil + Ammonia (R00974, EC 3.5.4.1). Catalysed by cytosine/creatinine deaminase: EE896_07185, codA (EE896_01930).
Cytosine <=> Cytidine. Cytidine + Orthophosphate <=> Cytosine + alpha-D-Ribose 1-phosphate (R02296, EC 2.4.2.2). Catalysed by purine/pyrimidine-nucleoside phosphorylase: ppnP.
Cytidine => CMP. ATP + Cytidine <=> ADP + CMP (R00513, EC 2.7.1.48). Catalysed by uridine kinase: EE896_06725.
CMP => Cytidine. CMP + H2O <=> Cytidine + Orthophosphate (R00511, EC 3.1.3.5, 3.1.3.-). Catalysed by 5'-nucleotidase: EE896_13955; 5'/3'-nucleotidase: surE; pyrimidine 5'-nucleotidase: EE896_16405; 5'-nucleotidase / UDP-sugar diphosphatase: ushA.
Cytidine => CMP. UTP + Cytidine <=> UDP + CMP (R00516). Catalysed by uridine kinase: EE896_06725.
CMP <=> CDP. ATP + CMP <=> ADP + CDP (R00512, EC 2.7.4.25). Catalysed by CMP/dCMP kinase: EE896_12910.
dCMP => Deoxycytidine. dCMP + H2O <=> Deoxycytidine + Orthophosphate (R01664, EC 3.1.3.5, 3.1.3.89, 3.1.3.-). Catalysed by 5'-nucleotidase: EE896_13955; 5'/3'-nucleotidase: surE; 5'-deoxynucleotidase: EE896_06160; pyrimidine 5'-nucleotidase: EE896_16405; 5'-nucleotidase / UDP-sugar diphosphatase: ushA.
dCMP <=> dCDP. ATP + dCMP <=> ADP + dCDP (R01665, EC 2.7.4.25). Catalysed by CMP/dCMP kinase: EE896_12910.
2'-Deoxy-5-hydroxymethylcytidine-5'-diphosphate => 2'-Deoxy-5-hydroxymethylcytidine-5'-triphosphate. 2'-Deoxy-5-hydroxymethylcytidine-5'-diphosphate + ATP <=> 2'-Deoxy-5-hydroxymethylcytidine-5'-triphosphate + ADP (R00139, EC 2.7.4.6). Catalysed by nucleoside-diphosphate kinase: EE896_05050.
Deoxycytidine => Deoxyuridine. Deoxycytidine + H2O <=> Deoxyuridine + Ammonia (R02485, EC 3.5.4.5). Catalysed by cytidine deaminase: cdd (EE896_06575).
dCTP => dUTP. dCTP + H2O <=> dUTP + Ammonia (R02325, EC 3.5.4.13). Catalysed by dCTP deaminase: EE896_06730.
Cytidine => CMP. GTP + Cytidine <=> GDP + CMP (R00517, EC 2.7.1.48). Catalysed by uridine kinase: EE896_06725.
Cytidine => CMP. dATP + Cytidine <=> dADP + CMP (R01548). Catalysed by uridine kinase: EE896_06725.
Cytidine => Uridine. Cytidine + H2O <=> Uridine + Ammonia (R01878, EC 3.5.4.5). Catalysed by cytidine deaminase: cdd.
Cytidine => CMP. dGTP + Cytidine <=> dGDP + CMP (R02091). Catalysed by uridine kinase: EE896_06725.
Cytidine => CMP. dCTP + Cytidine <=> dCDP + CMP (R02371). Catalysed by uridine kinase: EE896_06725.
Cytidine => CMP. dUTP + Cytidine <=> dUDP + CMP (R02372). Catalysed by uridine kinase: EE896_06725.
CTP => 3',5'-Cyclic CMP. CTP <=> 3',5'-Cyclic CMP + Diphosphate (R00574, EC 4.6.1.6). Catalysed by cytidylate cyclase: EE896_05820.
CTP => dCTP. CTP + Formate <=> dCTP + CO2 + H2O (R11636, EC 1.1.98.6). Catalysed by ribonucleoside-triphosphate reductase (formate): nrdD.
5-Methylcytosine => Thymine. 5-Methylcytosine + H2O <=> Thymine + Ammonia (R01411, EC 3.5.4.1). Catalysed by cytosine/creatinine deaminase: EE896_07185, codA.
2',3'-Cyclic UMP => 3'-UMP. 2',3'-Cyclic UMP + H2O <=> 3'-UMP (R03538, EC 3.1.4.16). Catalysed by 2',3'-cyclic-nucleotide 2'-phosphodiesterase / 3'-nucleotidase: EE896_02690.
3'-UMP => Uridine. 3'-UMP + H2O <=> Uridine + Orthophosphate (R01877, EC 3.1.3.6). Catalysed by 2',3'-cyclic-nucleotide 2'-phosphodiesterase / 3'-nucleotidase: EE896_02690; 5'/3'-nucleotidase: surE.
2',3'-Cyclic CMP => 3'-CMP. 2',3'-Cyclic CMP + H2O <=> 3'-CMP (R03929, EC 3.1.4.16). Catalysed by 2',3'-cyclic-nucleotide 2'-phosphodiesterase / 3'-nucleotidase: EE896_02690.
3'-CMP => Cytidine. 3'-CMP + H2O <=> Cytidine + Orthophosphate (R02370, EC 3.1.3.6). Catalysed by 2',3'-cyclic-nucleotide 2'-phosphodiesterase / 3'-nucleotidase: EE896_02690; 5'/3'-nucleotidase: surE.

[Compounds on the reference map, across all species]
UDP; DNA; RNA; CMP; CTP; L-Glutamine; UTP; Urea; beta-Alanine; UMP; Uracil; CDP; 5-Phospho-alpha-D-ribose 1-diphosphate; Carbamoyl phosphate; Thymine; Thymidine; 3-Oxopropanoate; dCMP; Orotate; Uridine; (S)-Dihydroorotate; dTDP; dTMP; dUMP; Cytosine; Malonate; 5,6-Dihydrouracil; N-Carbamoyl-L-aspartate; dCTP; dTTP; dUTP; Cytidine; Deoxyuridine; 2-Deoxy-D-ribose 1-phosphate; dCDP; Barbiturate; Deoxycytidine; 3',5'-Cyclic CMP; 3-Hydroxypropanoate; Orotidine 5'-phosphate; Pseudouridine 5'-phosphate; (R)-3-Amino-2-methylpropanoate; dUDP; 3'-UMP; Carbamate; Pseudouridine; Methylmalonate; 2',3'-Cyclic CMP; 2',3'-Cyclic UMP; 5-Methylcytosine; 3-Ureidopropionate; 5-Hydroxymethyldeoxycytidylate; 5-Methylbarbiturate; 3'-CMP; P1,P4-Bis(5'-uridyl) tetraphosphate; 2'-Deoxy-5-hydroxymethylcytidine-5'-diphosphate; 2'-Deoxy-5-hydroxymethylcytidine-5'-triphosphate; 3-Oxo-3-ureidopropanoate; (Z)-3-Ureidoacrylate peracid; (Z)-3-Peroxyaminoacrylate; Aminoacrylate; Ureidoacrylate; 3-Oxo-3-ureidoisobutyrate; (R)-5,6-Dihydrothymine; (R)-3-Ureidoisobutyrate; 3',5'-Cyclic UMP

The pathway described above: Pyrimidine metabolism - Pantoea eucalypti
KEGG pathway pey00240
Class: Metabolism > Nucleotide metabolism

[Modules complete in this genome]
De novo pyrimidine biosynthesis, glutamine (+ PRPP) => UMP (M00051)
Pyrimidine ribonucleotide biosynthesis, UMP => UDP/UTP,CDP/CTP (M00052)
Deoxyribonucleotide biosynthesis, ADP/GDP/CDP/UDP => dATP/dGTP/dCTP/dUTP (M00053)
Pyrimidine deoxyribonucleotide biosynthesis, UDP => dTTP (M00938)
Pyrimidine degradation, uracil => 3-hydroxypropanoate (M00939)

[Related pathways]
Pentose phosphate pathway; Arginine biosynthesis; Alanine, aspartate and glutamate metabolism; Valine, leucine and isoleucine degradation; beta-Alanine metabolism
